Clusters of the STRING functional association network
Organism: Streptomyces exfoliatus

Mixed, incl. Inositol catabolic process, and Periplasmic binding protein domain: GCA_000725545_03651, GCA_000725545_03652, GCA_000725545_03653, GCA_000725545_03654, GCA_000725545_05768, GCA_000725545_05770, GCA_000725545_05771, GCA_000725545_05772, GCA_000725545_05773, GCA_000725545_05774
Mixed, incl. Inositol 2-dehydrogenase activity, and Hydrolase activity, acting on acid carbon-carbon bonds: GCA_000725545_03651, GCA_000725545_03652, GCA_000725545_03653, GCA_000725545_03654, GCA_000725545_05774
Mixed, incl. Trehalose utilisation, and Xylose isomerase-like TIM barrel: GCA_000725545_00241, GCA_000725545_01849, GCA_000725545_03845, GCA_000725545_03846, GCA_000725545_03847, GCA_000725545_03848, GCA_000725545_04304, GCA_000725545_05419, GCA_000725545_05421, GCA_000725545_05422, GCA_000725545_05423, GCA_000725545_05424, GCA_000725545_05425, GCA_000725545_05426, GCA_000725545_06883
Mixed, incl. Xylose isomerase-like TIM barrel, and TatD related DNase: GCA_000725545_03845, GCA_000725545_03846, GCA_000725545_03847, GCA_000725545_03848, GCA_000725545_05421, GCA_000725545_05422, GCA_000725545_05423, GCA_000725545_05424, GCA_000725545_05425, GCA_000725545_05426
TatD related DNase, and Xylose isomerase-like TIM barrel: GCA_000725545_05422, GCA_000725545_05423, GCA_000725545_05424, GCA_000725545_05425, GCA_000725545_05426
Mixed, incl. Mtb iron assimilation by chelation, and ABC-2 family transporter protein: GCA_000725545_00201, GCA_000725545_00202, GCA_000725545_00523, GCA_000725545_00524, GCA_000725545_00804, GCA_000725545_00805, GCA_000725545_01259, GCA_000725545_01261, GCA_000725545_01262, GCA_000725545_02414, GCA_000725545_02415, GCA_000725545_02769, GCA_000725545_02770, GCA_000725545_02835, GCA_000725545_02836, GCA_000725545_03113, GCA_000725545_03114, GCA_000725545_03205, GCA_000725545_03291, GCA_000725545_03292, GCA_000725545_03626, GCA_000725545_04168, GCA_000725545_04169, GCA_000725545_04189, GCA_000725545_04190, GCA_000725545_04191, GCA_000725545_04192, GCA_000725545_04403, GCA_000725545_04404, GCA_000725545_04782, GCA_000725545_04783, GCA_000725545_04784, GCA_000725545_04785, GCA_000725545_04794, GCA_000725545_04795, GCA_000725545_05082, GCA_000725545_05083, GCA_000725545_05183, GCA_000725545_05184, GCA_000725545_05185, GCA_000725545_05556, GCA_000725545_05608, GCA_000725545_05609, GCA_000725545_05610, GCA_000725545_05611, GCA_000725545_05678, GCA_000725545_05679, GCA_000725545_05952, GCA_000725545_05953, GCA_000725545_06652, GCA_000725545_06653, GCA_000725545_06863
Mixed, incl. ABC-2 family transporter protein, and Mtb iron assimilation by chelation: GCA_000725545_00201, GCA_000725545_00202, GCA_000725545_00523, GCA_000725545_00524, GCA_000725545_01259, GCA_000725545_01261, GCA_000725545_01262, GCA_000725545_02414, GCA_000725545_02415, GCA_000725545_02769, GCA_000725545_02770, GCA_000725545_02835, GCA_000725545_02836, GCA_000725545_03113, GCA_000725545_03114, GCA_000725545_03205, GCA_000725545_03291, GCA_000725545_03292, GCA_000725545_03626, GCA_000725545_04168, GCA_000725545_04169, GCA_000725545_04191, GCA_000725545_04403, GCA_000725545_04404, GCA_000725545_04782, GCA_000725545_04783, GCA_000725545_04784, GCA_000725545_04785, GCA_000725545_04794, GCA_000725545_04795, GCA_000725545_05082, GCA_000725545_05083, GCA_000725545_05183, GCA_000725545_05184, GCA_000725545_05185, GCA_000725545_05556, GCA_000725545_05608, GCA_000725545_05609, GCA_000725545_05610, GCA_000725545_05611, GCA_000725545_05678, GCA_000725545_05679, GCA_000725545_05952, GCA_000725545_05953, GCA_000725545_06652, GCA_000725545_06653, GCA_000725545_06863
Mixed, incl. ABC-2 family transporter protein, and Mtb iron assimilation by chelation: GCA_000725545_00201, GCA_000725545_00202, GCA_000725545_00523, GCA_000725545_00524, GCA_000725545_02414, GCA_000725545_02415, GCA_000725545_02769, GCA_000725545_02770, GCA_000725545_02835, GCA_000725545_02836, GCA_000725545_03113, GCA_000725545_03114, GCA_000725545_03205, GCA_000725545_03291, GCA_000725545_03292, GCA_000725545_03626, GCA_000725545_04168, GCA_000725545_04169, GCA_000725545_04191, GCA_000725545_04403, GCA_000725545_04404, GCA_000725545_04782, GCA_000725545_04783, GCA_000725545_04784, GCA_000725545_04785, GCA_000725545_04794, GCA_000725545_04795, GCA_000725545_05082, GCA_000725545_05083, GCA_000725545_05556, GCA_000725545_05608, GCA_000725545_05609, GCA_000725545_05610, GCA_000725545_05611, GCA_000725545_05678, GCA_000725545_05679, GCA_000725545_05952, GCA_000725545_05953, GCA_000725545_06652, GCA_000725545_06653, GCA_000725545_06863
Mixed, incl. ABC-2 family transporter protein, and Mtb iron assimilation by chelation: GCA_000725545_00201, GCA_000725545_00202, GCA_000725545_00523, GCA_000725545_00524, GCA_000725545_02414, GCA_000725545_02415, GCA_000725545_02769, GCA_000725545_02770, GCA_000725545_03113, GCA_000725545_03114, GCA_000725545_03205, GCA_000725545_03291, GCA_000725545_03292, GCA_000725545_03626, GCA_000725545_04168, GCA_000725545_04169, GCA_000725545_04191, GCA_000725545_04403, GCA_000725545_04404, GCA_000725545_04782, GCA_000725545_04783, GCA_000725545_04784, GCA_000725545_04785, GCA_000725545_04794, GCA_000725545_04795, GCA_000725545_05082, GCA_000725545_05083, GCA_000725545_05556, GCA_000725545_05678, GCA_000725545_05679, GCA_000725545_05952, GCA_000725545_05953, GCA_000725545_06652, GCA_000725545_06653, GCA_000725545_06863
Mixed, incl. ABC-2 family transporter protein, and Mtb iron assimilation by chelation: GCA_000725545_00201, GCA_000725545_00202, GCA_000725545_00523, GCA_000725545_00524, GCA_000725545_02414, GCA_000725545_02415, GCA_000725545_02769, GCA_000725545_02770, GCA_000725545_03113, GCA_000725545_03114, GCA_000725545_03291, GCA_000725545_03292, GCA_000725545_04191, GCA_000725545_04403, GCA_000725545_04404, GCA_000725545_04794, GCA_000725545_04795, GCA_000725545_05082, GCA_000725545_05083, GCA_000725545_05678, GCA_000725545_05679, GCA_000725545_05952, GCA_000725545_05953, GCA_000725545_06652, GCA_000725545_06653, GCA_000725545_06863
Mixed, incl. Glycoside transport, and ABC-2 type transporter: GCA_000725545_00201, GCA_000725545_00202, GCA_000725545_00523, GCA_000725545_00524, GCA_000725545_02414, GCA_000725545_02769, GCA_000725545_04191, GCA_000725545_04403, GCA_000725545_04404, GCA_000725545_04794, GCA_000725545_04795, GCA_000725545_05082, GCA_000725545_05083, GCA_000725545_05678, GCA_000725545_05952, GCA_000725545_06652, GCA_000725545_06653
Glycoside transport, and ABC-2 type transporter: GCA_000725545_00201, GCA_000725545_00202, GCA_000725545_02414, GCA_000725545_02769, GCA_000725545_04191, GCA_000725545_04794, GCA_000725545_04795, GCA_000725545_05082, GCA_000725545_05083, GCA_000725545_05678, GCA_000725545_05952
Glycoside transport: GCA_000725545_02414, GCA_000725545_02769, GCA_000725545_04191, GCA_000725545_05678, GCA_000725545_05952
Mixed, incl. ATPase-coupled lipid transmembrane transporter activity, and ABC transporter: GCA_000725545_02415, GCA_000725545_03113, GCA_000725545_03114, GCA_000725545_03291, GCA_000725545_03292, GCA_000725545_05953, GCA_000725545_06863
Mixed, incl. ABC-2 family transporter protein, and ABC-2 family transporter protein: GCA_000725545_03626, GCA_000725545_04782, GCA_000725545_04783, GCA_000725545_04784, GCA_000725545_04785
Sulfuric ester hydrolase activity, and Sulfatase-modifying factor enzyme 1: GCA_000725545_00914, GCA_000725545_00915, GCA_000725545_01512, GCA_000725545_03243, GCA_000725545_04286
Mixed, incl. Peptidase C39 family, and Domain of unknown function (DUF4135): GCA_000725545_02118, GCA_000725545_02119, GCA_000725545_02120, GCA_000725545_02121, GCA_000725545_02122, GCA_000725545_02123, GCA_000725545_02124, GCA_000725545_02125, GCA_000725545_02126, GCA_000725545_04717, GCA_000725545_04718, GCA_000725545_04720, GCA_000725545_04721
Mixed, incl. Peptidase C39 family, and Domain of unknown function (DUF4135): GCA_000725545_02122, GCA_000725545_02123, GCA_000725545_02124, GCA_000725545_02125, GCA_000725545_02126
Mostly uncharacterized, incl. Methyltransferase small domain, and Inorganic diphosphatase activity: GCA_000725545_05872, GCA_000725545_05873, GCA_000725545_05874, GCA_000725545_05875, GCA_000725545_05876, GCA_000725545_05877, GCA_000725545_05878, GCA_000725545_05879, GCA_000725545_05880, GCA_000725545_05881, GCA_000725545_05882
Mixed, incl. Inorganic diphosphatase activity, and Nucleotide-excision repair: GCA_000725545_05878, GCA_000725545_05879, GCA_000725545_05880, GCA_000725545_05881, GCA_000725545_05882
Mixed, incl. Methyltransferase small domain, and ABC-2 type transporter: GCA_000725545_05873, GCA_000725545_05874, GCA_000725545_05875, GCA_000725545_05876, GCA_000725545_05877
Mixed, incl. Amino-transferase class IV, and Response to metal ion: GCA_000725545_01273, GCA_000725545_01274, GCA_000725545_01275, GCA_000725545_01276, GCA_000725545_01277, GCA_000725545_01278
Mixed, incl. Nodulation protein S (NodS), and ABC transporter: GCA_000725545_00343, GCA_000725545_00344, GCA_000725545_00345, GCA_000725545_00346, GCA_000725545_00347
Mixed, incl. Polyphosphate kinase activity, and Polyphosphate kinase 2 (PPK2): GCA_000725545_01835, GCA_000725545_01836, GCA_000725545_01837, GCA_000725545_01838, GCA_000725545_02280, GCA_000725545_05504, GCA_000725545_05505, GCA_000725545_05506, GCA_000725545_05507, GCA_000725545_05508, GCA_000725545_05509, GCA_000725545_05670, GCA_000725545_05754
Mixed, incl. The CHAD domain is an alpha-helical domain functionally associated with some members of the adenylate cyclase family . It has conserved histidines that may chelate metals., and ABC-2 family transporter protein: GCA_000725545_05504, GCA_000725545_05505, GCA_000725545_05506, GCA_000725545_05508, GCA_000725545_05509
Carbon utilization, and Sulfate permease family: GCA_000725545_00352, GCA_000725545_05894, GCA_000725545_06299, GCA_000725545_06300, GCA_000725545_06301
Mostly uncharacterized, incl. Putative stress-induced transcription regulator, and DNA condensation: GCA_000725545_00233, GCA_000725545_01627, GCA_000725545_01629, GCA_000725545_01630, GCA_000725545_01631, GCA_000725545_01632, GCA_000725545_01633, GCA_000725545_01634, GCA_000725545_01635, GCA_000725545_01636, GCA_000725545_01637, GCA_000725545_01638, GCA_000725545_03993, GCA_000725545_03995, GCA_000725545_04498, GCA_000725545_04499, GCA_000725545_04885, GCA_000725545_04886, GCA_000725545_05025, GCA_000725545_05026, GCA_000725545_05027
Mostly uncharacterized, incl. ABC-2 family transporter protein, and Metallopeptidase family M24: GCA_000725545_00233, GCA_000725545_01627, GCA_000725545_01629, GCA_000725545_01630, GCA_000725545_01631, GCA_000725545_01632, GCA_000725545_01633, GCA_000725545_01634, GCA_000725545_01635, GCA_000725545_01636, GCA_000725545_01637, GCA_000725545_01638
Mixed, incl. Metallopeptidase family M24, and Serine aminopeptidase, S33: GCA_000725545_00233, GCA_000725545_01633, GCA_000725545_01634, GCA_000725545_01635, GCA_000725545_01636, GCA_000725545_01637, GCA_000725545_01638
Mixed, incl. ABC-2 family transporter protein, and ABC-type transporter activity: GCA_000725545_01627, GCA_000725545_01629, GCA_000725545_01630, GCA_000725545_01631, GCA_000725545_01632
Mixed, incl. DNA condensation, and CorA-like Mg2+ transporter protein: GCA_000725545_04498, GCA_000725545_04499, GCA_000725545_04885, GCA_000725545_04886, GCA_000725545_05025, GCA_000725545_05026, GCA_000725545_05027
Mixed, incl. ABC-type maltose transporter activity, and Bacterial extracellular solute-binding protein: GCA_000725545_00931, GCA_000725545_00932, GCA_000725545_00933, GCA_000725545_02310, GCA_000725545_02311, GCA_000725545_02312, GCA_000725545_02313, GCA_000725545_03158, GCA_000725545_03159, GCA_000725545_03160, GCA_000725545_03304, GCA_000725545_03305, GCA_000725545_03306, GCA_000725545_03373, GCA_000725545_03374, GCA_000725545_03375, GCA_000725545_03463, GCA_000725545_03464, GCA_000725545_03465, GCA_000725545_03589, GCA_000725545_03590, GCA_000725545_03591, GCA_000725545_04343, GCA_000725545_04419, GCA_000725545_04420, GCA_000725545_04421, GCA_000725545_05271, GCA_000725545_05272, GCA_000725545_05273, GCA_000725545_05436, GCA_000725545_05839, GCA_000725545_05840, GCA_000725545_05841, GCA_000725545_06043, GCA_000725545_06044, GCA_000725545_06045, GCA_000725545_06374, GCA_000725545_06375, GCA_000725545_06376, GCA_000725545_06421, GCA_000725545_06422, GCA_000725545_06423, GCA_000725545_06479, GCA_000725545_06480, GCA_000725545_06481, GCA_000725545_06482, GCA_000725545_06687, GCA_000725545_06688, GCA_000725545_06999
ABC-type maltose transporter activity, and Bacterial extracellular solute-binding protein: GCA_000725545_00931, GCA_000725545_00932, GCA_000725545_00933, GCA_000725545_03158, GCA_000725545_03159, GCA_000725545_03160, GCA_000725545_03304, GCA_000725545_03305, GCA_000725545_03306, GCA_000725545_03373, GCA_000725545_03374, GCA_000725545_03375, GCA_000725545_03463, GCA_000725545_03464, GCA_000725545_03465, GCA_000725545_03589, GCA_000725545_03590, GCA_000725545_03591, GCA_000725545_04343, GCA_000725545_04419, GCA_000725545_04420, GCA_000725545_04421, GCA_000725545_05271, GCA_000725545_05272, GCA_000725545_05273, GCA_000725545_05436, GCA_000725545_05839, GCA_000725545_05840, GCA_000725545_05841, GCA_000725545_06043, GCA_000725545_06044, GCA_000725545_06045, GCA_000725545_06374, GCA_000725545_06375, GCA_000725545_06376, GCA_000725545_06421, GCA_000725545_06422, GCA_000725545_06423, GCA_000725545_06687, GCA_000725545_06688, GCA_000725545_06999
Bacterial extracellular solute-binding protein, and ABC-type maltose transporter activity: GCA_000725545_00931, GCA_000725545_00932, GCA_000725545_00933, GCA_000725545_03158, GCA_000725545_03159, GCA_000725545_03160, GCA_000725545_03304, GCA_000725545_03305, GCA_000725545_03306, GCA_000725545_03373, GCA_000725545_03374, GCA_000725545_03375, GCA_000725545_03463, GCA_000725545_03464, GCA_000725545_03465, GCA_000725545_03589, GCA_000725545_03590, GCA_000725545_03591, GCA_000725545_04343, GCA_000725545_04419, GCA_000725545_04420, GCA_000725545_04421, GCA_000725545_05271, GCA_000725545_05272, GCA_000725545_05273, GCA_000725545_05436, GCA_000725545_06043, GCA_000725545_06044, GCA_000725545_06045, GCA_000725545_06687, GCA_000725545_06688, GCA_000725545_06999
ABC-type maltose transporter activity, and Bacterial extracellular solute-binding protein: GCA_000725545_00931, GCA_000725545_00932, GCA_000725545_00933, GCA_000725545_03158, GCA_000725545_03159, GCA_000725545_03160, GCA_000725545_03304, GCA_000725545_03305, GCA_000725545_03306, GCA_000725545_03373, GCA_000725545_03374, GCA_000725545_03375, GCA_000725545_03589, GCA_000725545_03590, GCA_000725545_03591, GCA_000725545_05271, GCA_000725545_05272, GCA_000725545_05273, GCA_000725545_05436
ABC-type maltose transporter activity, and Bacterial extracellular solute-binding protein: GCA_000725545_00931, GCA_000725545_00932, GCA_000725545_00933, GCA_000725545_03158, GCA_000725545_03159, GCA_000725545_03160, GCA_000725545_03373, GCA_000725545_03374, GCA_000725545_03375, GCA_000725545_05271, GCA_000725545_05272, GCA_000725545_05273, GCA_000725545_05436
Mixed, incl. TOBE domain, and ABC-type maltose transporter activity: GCA_000725545_00931, GCA_000725545_00932, GCA_000725545_00933, GCA_000725545_03158, GCA_000725545_03159, GCA_000725545_03160, GCA_000725545_05436
